# Phytohormone action > signalling peptides > NCRP (non-cysteine-rich-peptide) category > PIP/PIPL-peptide activity

Organism: Lolium perenne
Source: MapMan bin assignment (PLAZA 5.0)

Phytohormone action > signalling peptides > NCRP (non-cysteine-rich-peptide) category > PIP/PIPL-peptide activity > PIP/PIPL-precursor polypeptide (4):
- V3.Lp_chr7_0.1G10214
- V3.Lp_chr5_0G16558
- V3.Lp_chr1_0G5470
- V3.Lp_chr1_0G5464

Identifier: 11.10.1.1
Parent bin: Phytohormone action > signalling peptides > NCRP (non-cysteine-rich-peptide) category
Child terms with annotated genes: Phytohormone action > signalling peptides > NCRP (non-cysteine-rich-peptide) category > PIP/PIPL-peptide activity > PIP/PIPL-precursor polypeptide (4)
